Coenzyme A biosynthesis in Qipengyuania nanhaisediminis

Class: Cofactor biosynthesis. Proteins placed by automatic annotation (unreviewed entries).

Sub-pathway: CoA from (R)-pantothenate
Step 1 of 5: pantothenate kinase (EC 2.7.1.33). Genes: coaX (SAMN04488060_1449, A0A1I5MMZ7)
  (R)-pantothenate + ATP = (R)-4'-phosphopantothenate + ADP + H(+) [RHEA:16373]
Step 3 of 5: phosphopantothenoylcysteine decarboxylase (EC 4.1.1.36); phosphopantothenate--cysteine ligase (CTP) (EC 6.3.2.5). Genes: coaBC (SAMN04488060_0237, A0A1I5KI75)
  N-[(R)-4-phosphopantothenoyl]-L-cysteine + H(+) = (R)-4'-phosphopantetheine + CO2 [RHEA:16793]
  (R)-4'-phosphopantothenate + L-cysteine + CTP = N-[(R)-4-phosphopantothenoyl]-L-cysteine + CMP + diphosphate + H(+) [RHEA:19397]
Step 4 of 5: pantetheine-phosphate adenylyltransferase (EC 2.7.7.3). Genes: coaD (SAMN04488060_1654, A0A1I5MY92)
  (R)-4'-phosphopantetheine + ATP + H(+) = 3'-dephospho-CoA + diphosphate [RHEA:19801]
Step 5 of 5: dephospho-CoA kinase (EC 2.7.1.24). Genes: coaE (SAMN04488060_0542, A0A1I5KV85)
  3'-dephospho-CoA + ATP = ADP + CoA + H(+) [RHEA:18245]
